Path2Models BMID000000142422: Tyrosine metabolism
Organism: Brucella suis biovar 1 (strain 1330)
13 reactions and 14 genes.
The model assigns no subsystems; reactions are grouped by the KEGG pathway of their KEGG reaction, so a group may be only a fragment of its pathway. Arrows are two-way because the pipeline did not curate directions.

1. Succinate-semialdehyde:NADP+ oxidoreductase (MNXR4910_i), EC 1.2.1.16, 1.2.1.79
   2 H(+) + succinate(2-) + NADPH <-> 4-oxobutanoate + H2O + NADP(+)  (intracellular)
   Genes: BS1330_I1634 or BS1330_II0396 or BS1330_II1068

2. 5-carboxymethyl-2-hydroxymuconic-semialdehyde:NADP+ oxidoreductase (MNXR59642_i), EC 1.1.1.312, 1.2.1.45
   H(+) + H(+) + (3E)-5-oxopent-3-ene-1,2,5-tricarboxylate + NADPH <-> 5-Carboxymethyl-2-hydroxymuconic semialdehyde + H2O + NADP(+)  (intracellular)
   Genes: BS1330_II1152

3. 5-carboxymethyl-2-hydroxymuconic-semialdehyde:NAD+ oxidoreductase (MNXR56603_i), EC 1.1.1.312, 1.2.1.45, 1.2.1.60
   2 H(+) + NADH(2-) + (3E)-5-oxopent-3-ene-1,2,5-tricarboxylate <-> 5-Carboxymethyl-2-hydroxymuconic semialdehyde + H2O + NAD(+)  (intracellular)
   Genes: BS1330_II1152

4. Succinate-semialdehyde:NAD+ oxidoreductase (MNXR4909_i), EC 1.2.1.16, 1.2.1.24
   2 H(+) + NADH(2-) + succinate(2-) <-> 4-oxobutanoate + H2O + NAD(+)  (intracellular)
   Genes: BS1330_I1634 or BS1330_II0396 or BS1330_II1068

5. 3,4-dihydroxyphenylethyleneglycol:NAD+ oxidoreductase (MNXR111_i), EC 1.1.1.1
   3,4-dihydroxyphenylethyleneglycol + NAD(+) <-> H(+) + NADH(2-) + 3,4-dihydroxymandelaldehyde  (intracellular)
   Genes: BS1330_I0203 or BS1330_I1057

6. 4-hydroxy-2-oxo-heptandioate succinate semialdehyde-lyase (pyruvate-forming) (MNXR59271_i), EC 4.1.2.-, 4.1.2.n4
   4-oxobutanoate + pyruvate <-> 4-hydroxy-2-ketopimelate  (intracellular)
   Genes: BS1330_I0840 or BS1330_II1147

7. R04895 (MNXR59732_i), EC 4.2.1.-
   2-oxohept-3-enedioate + H2O <-> 4-hydroxy-2-ketopimelate  (intracellular)
   Genes: BS1330_II1149

8. R04131 (MNXR59607_i), EC 4.2.1.-
   H2O + 2-Oxohept-3-enedioate <-> 4-hydroxy-2-ketopimelate  (intracellular)
   Genes: BS1330_II1149

9. L-tyrosine:2-oxoglutarate aminotransferase (MNXR32524_i), EC 2.6.1.1, 2.6.1.5, 2.6.1.57, 2.6.1.9
   2-oxoglutarate + L-tyrosine zwitterion <-> 3-(4-hydroxyphenyl)pyruvate + L-glutamate  (intracellular)
   Genes: BS1330_I1489 or BS1330_I0631 or BS1330_I1981

10. L-Tyrosine:oxygen oxidoreductase (deaminating) (MNXR14134_i), EC 1.4.3.2
   H(+) + H2O + dioxygen + L-tyrosine zwitterion <-> H(+) + NH4(+) + 3-(4-hydroxyphenyl)pyruvate + hydrogen peroxide  (intracellular)
   Genes: BS1330_I0631 or BS1330_I1489 or BS1330_I1981

11. L-tyrosine:pyruvate aminotransferase (MNXR18726_i), EC 2.6.1.58
   pyruvate + L-tyrosine zwitterion <-> 3-(4-hydroxyphenyl)pyruvate + L-alanine zwitterion  (intracellular)
   Genes: BS1330_I0631 or BS1330_I1489 or BS1330_I1981

12. 5-Carboxymethyl-2-hydroxymuconate delta2,delta4-2-oxo,delta3-isomerase (MNXR41530_i), EC 5.3.3.10
   (3E)-5-oxopent-3-ene-1,2,5-tricarboxylate <-> 5-Carboxy-2-oxohept-3-enedioate  (intracellular)
   Genes: BS1330_II1153

13. 3-fumarylpyruvate fumarylhydrolase (MNXR14732_i), EC 3.7.1.-, 3.7.1.20, 3.7.1.5
   H2O + 3-fumarylpyruvate <-> H(+) + pyruvate + fumarate(2-)  (intracellular)
   Genes: BS1330_I0063